# Protein translocation > chloroplast > thylakoid membrane SRP insertion system > stromal sorting factor (STIC2)

Organism: Zea mays
Source: MapMan bin assignment (PLAZA 5.0)

Genes assigned to this bin (2):
- LOC100273072 (uncharacterized LOC100273072)
- LOC100273390 (uncharacterized LOC100273390)

Identifier: 23.1.7.2
Parent bin: Protein translocation > chloroplast > thylakoid membrane SRP insertion system
